A KEGG organism pathway
Organism: Sinomonas puerhi (Prokaryotes > Bacteria > Actinomycetota > Sinomonas)
Derived from the reference map by orthology, which does not show that the pathway is active here.

[Reactions]
  (6Z,9Z,12Z,15Z,18Z,21Z)-Tetracosahexaenoyl-CoA => (2E,6Z,9Z,12Z,15Z,18Z,21Z)-Tetracosaheptaenoyl-CoA. (6Z,9Z,12Z,15Z,18Z,21Z)-Tetracosahexaenoyl-CoA + Oxygen <=> (2E,6Z,9Z,12Z,15Z,18Z,21Z)-Tetracosaheptaenoyl-CoA + Hydrogen peroxide (R07934, EC 1.3.3.6). Catalysed by acyl-CoA oxidase: AB5L97_09380.
  (6Z,9Z,12Z,15Z,18Z)-Tetracosapentaenoyl-CoA => (2E,6Z,9Z,12Z,15Z,18Z)-Tetracosahexaenoyl-CoA. (6Z,9Z,12Z,15Z,18Z)-Tetracosapentaenoyl-CoA + Oxygen <=> (2E,6Z,9Z,12Z,15Z,18Z)-Tetracosahexaenoyl-CoA + Hydrogen peroxide (R07950, EC 1.3.3.6). Catalysed by acyl-CoA oxidase: AB5L97_09380.
  Palmitoyl-CoA => Hexadecanoic acid. Palmitoyl-CoA + H2O <=> CoA + Hexadecanoic acid (R01274, EC 3.1.2.20). Catalysed by acyl-CoA thioesterase II: AB5L97_10700.

The pathway described above: Biosynthesis of unsaturated fatty acids - Sinomonas puerhi
KEGG pathway spue01040
Class: Metabolism > Lipid metabolism
